# Aminobenzoate degradation - Streptomyces laculatispora
KEGG pathway slai00627
Organism: Streptomyces laculatispora (Prokaryotes > Bacteria > Actinomycetota > Streptomyces)
Derived from the reference map by orthology, which does not show that the pathway is active here.
Only part of this genome's gene assignments is listed here.
Class: Metabolism > Xenobiotics biodegradation and metabolism

Reactions
- Benzoyl phosphate => Benzoate. Benzoyl phosphate + H2O <=> Benzoate + Orthophosphate (R01421, EC 3.6.1.7). Catalysed by acylphosphatase: P8A22_10505.
- Phenol => 4-Hydroxybenzoate. 4-Hydroxybenzoate <=> Phenol + CO2 (R01238, EC 4.1.1.61). Catalysed by flavin prenyltransferase: P8A22_22550.
